Cell cycle organisation > cytokinesis > preprophase microtubule organization > TON1-TRM-PP2A (TTP) preprophase band formation complex > component TRM
Medicago truncatula, MapMan bin assignment (PLAZA 5.0)

Identifier: 13.4.1.2.2
Parent bin: Cell cycle organisation > cytokinesis > preprophase microtubule organization > TON1-TRM-PP2A (TTP) preprophase band formation complex

Genes assigned to this bin (3):
- Medtr7g015120
- Medtr3g026110
- Medtr6g015370
